Glyoxylate and dicarboxylate metabolism in Aliivibrio finisterrensis
Subsystem of Aliivibrio_finisterrensis_MAG_01__testmultiplegenomes_RAST_fbamodel_SEED_model (TheMEMOLab/SalmonMicrobialGenomeAtlas_SMGA), a genome-scale metabolic model of Aliivibrio finisterrensis. It holds 3 reactions and 4 genes.
The model file names no subsystems; reactions are grouped by the subsystem or pathway that their identifiers have in BiGG, VMH, KEGG or MetaCyc, so a group may be only a fragment of its pathway.

reaction | equation | compartment | EC | gene rule | PMID
isocitrate glyoxylate lyase succinate forming | Isocitrate => Succinate + Glyoxalate | cytosol_0 | 4.1.3.1 | Aliivibrio_finisterrensis_MAG_01__testmultiplegenomes.RAST.CDS.1104 or Aliivibrio_finisterrensis_MAG_01__testmultiplegenomes.RAST.CDS.800 | -
4 hydroxy 2 oxoglutarate glyoxylate lyase pyruvate forming | 4-Hydroxy-2-oxoglutarate <=> Pyruvate + Glyoxalate | cytosol_0 | 4.1.3.16, 4.1.3.42 | Aliivibrio_finisterrensis_MAG_01__testmultiplegenomes.RAST.CDS.430 and Aliivibrio_finisterrensis_MAG_01__testmultiplegenomes.RAST.CDS.430 | -
2-Phosphoglycolate phosphohydrolase | H2O + 2-Phosphoglycolate => Phosphate + Glycolate | cytosol_0 | 3.1.3.18 | Aliivibrio_finisterrensis_MAG_01__testmultiplegenomes.RAST.CDS.1407 | -

Genes: Aliivibrio_finisterrensis_MAG_01__testmultiplegenomes.RAST.CDS.1104, Aliivibrio_finisterrensis_MAG_01__testmultiplegenomes.RAST.CDS.800, Aliivibrio_finisterrensis_MAG_01__testmultiplegenomes.RAST.CDS.430, Aliivibrio_finisterrensis_MAG_01__testmultiplegenomes.RAST.CDS.1407